# ENSRNOG00000063341
Organism: Rattus norvegicus (translated from human by orthology)
Evidence: text mining, prediction, high-throughput screens or automatic expansion of pathway diagrams; not curated as such by hand
Identifier: A0A8I6AMX1

Text-mined or predicted regulation:
Transcription factors without a cited paper, each regulates transcription of ENSRNOG00000063341: A0A8I5ZMQ8 [PAZAR, DoRothEA confidence D]